Organism: Homo sapiens

Predicted complexes listed under this subunit:
- ODAM, [this subunit], NISCH [hu.MAP3]
- ODAM, SOX14, [this subunit], NISCH [hu.MAP3]
- MSMB, [this subunit], RASD2, SLC4A7 [hu.MAP3]
- ODAM, IRS4, SOX14, [this subunit], NISCH [hu.MAP3]

Subunit: EPB42